Organism: Acetomicrobium mobile DSM 13181, genome GCF_000266925.1 (Synergistota); 14 of 20 orthologous groups of one pathway present.

- PurF, Glutamine phosphoribosylpyrophosphate amidotransferase (COG0034; EC 2.4.2.14): ANAMO_RS06600 (WP_014807174.1, 449 aa)
  5-phospho-beta-D-ribosylamine + L-glutamate + diphosphate = 5-phospho-alpha-D-ribose 1-diphosphate + L-glutamine + H2O
- PurD, Phosphoribosylamine-glycine ligase (COG0151; EC 6.3.4.13): ANAMO_RS06620 (WP_014807178.1, 422 aa)
  5-phospho-beta-D-ribosylamine + glycine + ATP = N(1)-(5-phospho-beta-D-ribosyl)glycinamide + ADP + phosphate + H(+)
- PurN, Folate-dependent phosphoribosylglycinamide formyltransferase (COG0299; EC 2.1.2.2): ANAMO_RS06610 (WP_014807176.1, 201 aa)
  N(1)-(5-phospho-beta-D-ribosyl)glycinamide + (6R)-10-formyltetrahydrofolate = N(2)-formyl-N(1)-(5-phospho-beta-D-ribosyl)glycinamide + (6S)-5,6,7,8-tetrahydrofolate + H(+)
- PurL1, Phosphoribosylformylglycinamidine (FGAM) synthase, synthetase domain (COG0046; EC 6.3.5.3): ANAMO_RS06595 (WP_014807173.1, 694 aa)
  N(2)-formyl-N(1)-(5-phospho-beta-D-ribosyl)glycinamide + L-glutamine + ATP + H2O = 2-formamido-N(1)-(5-O-phospho-beta-D-ribosyl)acetamidine + L-glutamate + ADP + phosphate + H(+)
- PurL2, Phosphoribosylformylglycinamidine (FGAM) synthase, glutamine amidotransferase domain (COG0047; EC 6.3.5.3): ANAMO_RS06590 (WP_014807172.1, 224 aa)
  N(2)-formyl-N(1)-(5-phospho-beta-D-ribosyl)glycinamide + L-glutamine + ATP + H2O = 2-formamido-N(1)-(5-O-phospho-beta-D-ribosyl)acetamidine + L-glutamate + ADP + phosphate + H(+)
- PurS, Phosphoribosylformylglycinamidine (FGAM) synthase, PurS subunit (COG1828; EC 6.3.5.3): ANAMO_RS10720 (WP_280956848.1, 92 aa)
  N(2)-formyl-N(1)-(5-phospho-beta-D-ribosyl)glycinamide + L-glutamine + ATP + H2O = 2-formamido-N(1)-(5-O-phospho-beta-D-ribosyl)acetamidine + L-glutamate + ADP + phosphate + H(+)
- PurM, Phosphoribosylaminoimidazole (AIR) synthetase (COG0150; EC 6.3.3.1): ANAMO_RS06605 (WP_014807175.1, 330 aa)
  2-formamido-N(1)-(5-O-phospho-beta-D-ribosyl)acetamidine + ATP = 5-amino-1-(5-phospho-beta-D-ribosyl)imidazole + ADP + phosphate + H(+)
- PurE, Phosphoribosylcarboxyaminoimidazole (NCAIR) mutase (COG0041; EC 5.4.99.18): ANAMO_RS06735 (WP_071778403.1, 174 aa)
  5-carboxyamino-1-(5-phospho-D-ribosyl)imidazole + H(+) = 5-amino-1-(5-phospho-D-ribosyl)imidazole-4-carboxylate
- PurB, Adenylosuccinate lyase (COG0015; EC 4.3.2.2): ANAMO_RS03190 (WP_014806529.1, 429 aa)
  (1) N(6)-(1,2-dicarboxyethyl)-AMP = fumarate + AMP. (2) (2S)-2-[5-amino-1-(5-phospho-beta-D-ribosyl)imidazole-4-carboxamido]succinate = 5-amino-1-(5-phospho-beta-D-ribosyl)imidazole-4-carboxamide + fumarate
- PurH, Phosphoribosylaminoimidazolecarboxamide formyltransferase (AICAR transformylase) (COG0138; EC 2.1.2.3): ANAMO_RS06615 (WP_014807177.1, 510 aa)
  (6R)-10-formyltetrahydrofolate + 5-amino-1-(5-phospho-beta-D-ribosyl)imidazole-4-carboxamide = 5-formamido-1-(5-phospho-D-ribosyl)imidazole-4-carboxamide + (6S)-5,6,7,8-tetrahydrofolate
- PurA, Adenylosuccinate synthase (COG0104; EC 6.3.4.4): ANAMO_RS02800 (WP_014806450.1, 428 aa)
  IMP + L-aspartate + GTP = N(6)-(1,2-dicarboxyethyl)-AMP + GDP + phosphate + 2 H(+)
- GuaB, IMP dehydrogenase/GMP reductase (COG0516; EC 1.1.1.205): ANAMO_RS04085 (WP_014806699.1, 491 aa)
  IMP + NAD(+) + H2O = XMP + NADH + H(+)
- GuaA1, GMP synthase, glutamine amidotransferase domain (COG0518; EC 6.3.5.2): ANAMO_RS07935 (WP_014807430.1, 514 aa)
  XMP + L-glutamine + ATP + H2O = GMP + L-glutamate + AMP + diphosphate + 2 H(+)
- GuaA2, GMP synthase, PP-ATPase domain/subunit (COG0519; EC 6.3.5.2): ANAMO_RS07935 (WP_014807430.1, 514 aa)
  XMP + L-glutamine + ATP + H2O = GMP + L-glutamate + AMP + diphosphate + 2 H(+)
Not found in this genome: PurT (COG0027), PurU (COG0788), PurK (COG0026), PurC (COG0152), PurP (COG1759), PurO (COG3363)

Pathway or system: Purine biosynthesis.
